Organism: Paraburkholderia diazotrophica. Proteins placed by automatic annotation (unreviewed entries).

Member: preQ1 synthase (EC 1.7.1.13). Genes: queF (SAMN05192539_1002375, A0A1H6RNC6)
  7-aminomethyl-7-carbaguanine + 2 NADP(+) = 7-cyano-7-carbaguanine + 2 NADPH + 3 H(+) [RHEA:13409]
Member: tRNA-guanosine(34) preQ1 transglycosylase (EC 2.4.2.29). Genes: tgt (SAMN05192539_102618, A0A1H7D2M4)
  7-aminomethyl-7-carbaguanine + guanosine(34) in tRNA = 7-aminomethyl-7-carbaguanosine(34) in tRNA + guanine [RHEA:24104]
Member: S-adenosylmethionine:tRNA ribosyltransferase-isomerase (EC 2.4.99.17). Genes: queA (SAMN05192539_102619, A0A1H7D3R0)
  7-aminomethyl-7-carbaguanosine(34) in tRNA + S-adenosyl-L-methionine = epoxyqueuosine(34) in tRNA + adenine + L-methionine + 2 H(+) [RHEA:32155]
Member: epoxyqueuosine reductase (EC 1.17.99.6). Genes: queG (SAMN05192539_1008144, A0A1H6XMW6)
  epoxyqueuosine(34) in tRNA + AH2 = queuosine(34) in tRNA + A + H2O [RHEA:32159]

Pathway: tRNA-queuosine biosynthesis (trna modification) in Paraburkholderia diazotrophica.
